Organism: Cenchrus purpureus
Source: MapMan bin assignment (PLAZA 5.0)

Genes assigned to this bin (3):
- GWHGAORA006434
- GWHGAORA049391
- GWHGAORA006448

MapMan bin: Protein homeostasis > ubiquitin-proteasome system > ubiquitin-fold protein conjugation > SUMO conjugation (sumoylation) > SUMO activating E1 heterodimer > large component SAE2
Identifier: 19.2.2.2.2.2
Parent bin: Protein homeostasis > ubiquitin-proteasome system > ubiquitin-fold protein conjugation > SUMO conjugation (sumoylation) > SUMO activating E1 heterodimer
